# Coenzyme metabolism > chlorophyll metabolism > chlorophyll catabolism > chlorophyll b reductase complex > component NOL

Organism: Dioscorea dumetorum
Source: MapMan bin assignment (PLAZA 5.0)

Genes assigned to this bin (1):
- DDU407G0517

Identifier: 7.13.2.4.2
Parent bin: Coenzyme metabolism > chlorophyll metabolism > chlorophyll catabolism > chlorophyll b reductase complex
